Plasma lipoprotein remodeling

Organism: Dictyostelium discoideum
Source: Reactome R-DDI-8963899; GO: plasma lipoprotein particle remodeling (GO:0034369)

Inferred computationally, by protein orthology, from the curated human pathway; names of forms and residue numbers follow that pathway's proteins.

Parent pathway: Lipoprotein metabolism
Contains the pathways:
- HDL remodeling

PMID: 14748717, 10488948, 14748713

Participating genes (sub-pathways included) (7): abcG1, abcG12, abcG22, abcG24, abcG4, abcG7, abcG8